Organism: Chromohalobacter israelensis DSM 3043. Proteins placed by automatic annotation (unreviewed entries).

Sub-pathway: menaquinol from 1,4-dihydroxy-2-naphthoate
Step 2 of 2: demethylmenaquinone methyltransferase (EC 2.1.1.163); 2-methoxy-6-polyprenyl-1,4-benzoquinol methylase (EC 2.1.1.201). Genes: ubiE (Csal_0597, Q1QZZ9)
  a 2-demethylmenaquinol + S-adenosyl-L-methionine = a menaquinol + S-adenosyl-L-homocysteine + H(+) [RHEA:42640]
  a 2-methoxy-6-(all-trans-polyprenyl)benzene-1,4-diol + S-adenosyl-L-methionine = a 5-methoxy-2-methyl-3-(all-trans-polyprenyl)benzene-1,4-diol + S-adenosyl-L-homocysteine + H(+) [RHEA:28286]

Pathway: menaquinone biosynthesis (quinol/quinone metabolism) in Chromohalobacter israelensis DSM 3043.
